One subsystem of Gut microbiome atlas model msp_1163, a genome-scale metabolic model of unclassified Ruminococcaceae (metagenomic species pangenome msp_1163): 3 reactions.
The model file names no subsystems; reactions are grouped by the subsystem or pathway that their identifiers have in BiGG, VMH, KEGG or MetaCyc, so a group may be only a fragment of its pathway.

1. Acetyl-CoA:orthophosphate acetyltransferase, EC 2.3.1.8
   Phosphate + Acetyl-CoA + H+ <-> CoA + Acetylphosphate  (cytosol)

2. ATP:acetate phosphotransferase, EC 2.7.2.1, 2.7.2.15
   ADP + Acetylphosphate -> ATP + Acetate + H+  (cytosol)

3. rxn01758
   H2O + NAD + 3-Sulfinoalanine -> NADH + H+ + L-Cysteate  (cytosol)

Subsystem: Taurine and hypotaurine metabolism